MapMan bin: Enzyme classification > EC_4 lyases
Species: Asparagus officinalis
Database: MapMan bin assignment (PLAZA 5.0)
Identifier: 50.4
Parent bin: Enzyme classification
Child terms with annotated genes: Enzyme classification > EC_4 lyases > EC_4.1 carbon-carbon lyase (4); Enzyme classification > EC_4 lyases > EC_4.2 carbon-oxygen lyase (20); Enzyme classification > EC_4 lyases > EC_4.3 carbon-nitrogen lyase (6); Enzyme classification > EC_4 lyases > EC_4.4 carbon-sulfur lyase (5)

Enzyme classification > EC_4 lyases > EC_4.1 carbon-carbon lyase (4):
evm.TU.AsparagusV1_06.1173.V1.1, evm.TU.AsparagusV1_01.3528.V1.1, evm.TU.AsparagusV1_04.227.V1.1, evm.TU.AsparagusV1_04.225.V1.1

Enzyme classification > EC_4 lyases > EC_4.2 carbon-oxygen lyase (20):
evm.TU.AsparagusV1_01.2253.V1.1, evm.TU.AsparagusV1_01.2260.V1.1, evm.TU.AsparagusV1_01.2353.V1.1, evm.TU.AsparagusV1_01.3599.V1.1, evm.TU.AsparagusV1_02.205.V1.1, evm.TU.AsparagusV1_02.400.V1.1, evm.TU.AsparagusV1_03.304.V1.1, evm.TU.AsparagusV1_03.961.V1.1, evm.TU.AsparagusV1_04.155.V1.1, evm.TU.AsparagusV1_05.2253.V1.1, evm.TU.AsparagusV1_05.3145.V1.1, evm.TU.AsparagusV1_05.3157.V1.1, evm.TU.AsparagusV1_05.782.V1.1, evm.TU.AsparagusV1_06.825.V1.1, evm.TU.AsparagusV1_07.2151.V1.1, evm.TU.AsparagusV1_07.2240.V1.1, evm.TU.AsparagusV1_07.2834.V1.1, evm.TU.AsparagusV1_07.2835.V1.1, evm.TU.AsparagusV1_07.309.V1.1, evm.TU.AsparagusV1_10.1506.V1.1

Enzyme classification > EC_4 lyases > EC_4.3 carbon-nitrogen lyase (6):
evm.TU.AsparagusV1_10.1759.V1.1, evm.TU.AsparagusV1_02.1851.V1.1, evm.TU.AsparagusV1_05.1657.V1.1, evm.TU.AsparagusV1_03.1334.V1.1, evm.TU.AsparagusV1_05.1655.V1.1, evm.TU.AsparagusV1_10.224.V1.1

Enzyme classification > EC_4 lyases > EC_4.4 carbon-sulfur lyase (5):
evm.TU.AsparagusV1_10.252.V1.1, evm.TU.AsparagusV1_10.253.V1.1, evm.TU.AsparagusV1_10.593.V1.1, evm.TU.AsparagusV1_Unassigned.392.V1.1, evm.TU.AsparagusV1_Unassigned.956.V1.1
